Organism: Cettia cetti. Proteins placed by automatic annotation (unreviewed entries).

Sub-pathway: (S)-lactate from pyruvate
Step 1 of 1: L-lactate dehydrogenase (EC 1.1.1.27). Genes: Ldhb (CETCET_R06215, A0A7L3Q441), Ldha (CETCET_R13968, A0A7L3Q4H0)
  (S)-lactate + NAD(+) = pyruvate + NADH + H(+) [RHEA:23444]

Pathway: pyruvate fermentation to lactate (fermentation) in Cettia cetti.
